MapMan bin: Solute transport > primary active transport > ABC superfamily > ABC1 family > subfamily ABCC transporter
Species: Utricularia gibba
Database: MapMan bin assignment (PLAZA 5.0)
Identifier: 24.1.3.1.2
Parent bin: Solute transport > primary active transport > ABC superfamily > ABC1 family

Genes assigned to this bin (13):
unitig_22.g6308, unitig_5.g30995, unitig_52.g17477, unitig_61.g26308, unitig_61.g26309, unitig_747.g21133, unitig_747.g21855, unitig_748.g7126, unitig_748.g7813, unitig_749.g13806, unitig_85.g27344, unitig_85.g27345, unitig_899.g15273
